AGORA2 Prevotella dentasini JCM 15908: Vitamin B12 metabolism
Organism: Prevotella dentasini JCM 15908
5 reactions.
Reactions are grouped by the subsystem they have in other AGORA2 strains.

1. Cobinamide adenyltransferase (CBIAT), EC 2.5.1.17
   ATP + Cobinamide + H+ <-> Adenosyl cobinamide + triphosphate(5-)  (cytoplasm)

2. Adenosyl cobinamide kinase (ADOCBIK), EC 2.7.1.156
   Adenosyl cobinamide + ATP -> Adenosyl cobinamide phosphate + ADP + H+  (cytoplasm)

3. Adenosyl cobinamide phosphate guanyltransferase (ACBIPGT), EC 2.7.1.156
   Adenosyl cobinamide phosphate + GTP + H+ -> Adenosine-GDP-cobinamide + Diphosphate  (cytoplasm)

4. Adenosylcobalamin 5-phosphate synthase (ADOCBLS), EC 3.1.3.73
   Adenosine-GDP-cobinamide + N1-(alpha-D-ribosyl)-5,6-dimethylbenzimidazole -> Adenosylcobalamin + GMP + H+  (cytoplasm)

5. alpha-ribazole 5-phosphate phosphatase (RZ5PP), EC 3.1.3.-
   N1-(5-Phospho-alpha-D-ribosyl)-5,6-dimethylbenzimidazole + H2O -> phosphate + N1-(alpha-D-ribosyl)-5,6-dimethylbenzimidazole  (cytoplasm)